Pathway: Homologous recombination - Acholeplasma oculi
KEGG pathway aoc03440
Organism: Acholeplasma oculi (Prokaryotes > Bacteria > Mycoplasmatota > Acholeplasma)
Genes are placed on KEGG's reference pathway by orthology. The organism may not use every step.
Class: Genetic Information Processing > Replication and repair

[Genes]
  ssb1 (Aocu_07630): Single-stranded DNA-binding protein Ssb [K03111]
  ssb2 (Aocu_12720): Single-stranded DNA-binding protein Ssb [K03111]
  recF (Aocu_00050): DNA recombination and repair protein RecF [K03629]
  recR (Aocu_14500): Recombination protein RecR [K06187]
  recA (Aocu_10150): Recombinase A [K03553]
  polA (Aocu_10890): DNA polymerase I [K02335; EC 2.7.7.7]
  ruvA (Aocu_10680): Holliday junction DNA helicase RuvA [K03550]
  ruvB (Aocu_10670): Holliday junction DNA helicase RuvB [K03551; EC 5.6.2.4]
  recG (Aocu_12360): ATP-dependent DNA helicase RecG [K03655; EC 5.6.2.4]
  yrrC (Aocu_06990): RecD-like DNA helicase YrrC [K03581; EC 3.1.11.5]
  dnaE (Aocu_12260): DNA polymerase III, alpha subunit [K02337; EC 2.7.7.7]
  polC (Aocu_12140): DNA polymerase III alpha subunit [K03763; EC 2.7.7.7]
  dnaN (Aocu_00020): DNA polymerase III, beta subunit [K02338; EC 2.7.7.7]
  dnaX (Aocu_14520): DNA polymerase III, subunit gamma and tau [K02343; EC 2.7.7.7]
  holA (Aocu_10190): DNA polymerase III delta subunit [K02340; EC 2.7.7.7]
  holB (Aocu_13250): DNA polymerase III, delta prime subunit [K02341; EC 2.7.7.7]
  dnaQ (Aocu_10180): DNA polymerase III subunit epsilon [K02342; EC 2.7.7.7]
  priA (Aocu_11140): Prisomal protein N [K04066; EC 5.6.2.4]
